Pathway: Taurine and hypotaurine metabolism - Microvirga lotononidis
KEGG pathway mld00430
Organism: Microvirga lotononidis (Prokaryotes > Bacteria > Alphaproteobacteria > Microvirga)
Derived from the reference map by orthology, which does not show that the pathway is active here.
Class: Metabolism > Metabolism of other amino acids

Phosphate acetyltransferase-acetate kinase pathway, acetyl-CoA => acetate (module M00579, complete in this genome):
1. Acetyl-CoA <=> Acetyl phosphate. Acetyl-CoA + Orthophosphate <=> CoA + Acetyl phosphate (R00230, EC 2.3.1.8). Catalysed by phosphate acetyltransferase: U0023_21890.
2. Acetyl phosphate <=> Acetate. ATP + Acetate <=> ADP + Acetyl phosphate (R00315, EC 2.7.2.1). Catalysed by acetate kinase: U0023_21885.

Further reactions:
* L-Glutamate => 2-Oxoglutarate. L-Glutamate + NAD+ + H2O <=> 2-Oxoglutarate + Ammonia + NADH + H+ (R00243, EC 1.4.1.2). Catalysed by glutamate dehydrogenase: U0023_09240.
* Taurine => 5-L-Glutamyl-taurine. (5-L-Glutamyl)-peptide + Taurine <=> Peptide + 5-L-Glutamyl-taurine (R01687, EC 2.3.2.2). Catalysed by gamma-glutamyltranspeptidase / glutathione hydrolase: U0023_25600, ggt (U0023_04630), U0023_18715.

Modules complete in this genome:
* Phosphate acetyltransferase-acetate kinase pathway, acetyl-CoA => acetate (M00579)
